Protoporphyrin-IX biosynthesis in Lepocinclis tripteris

Class: Porphyrin-containing compound metabolism. Proteins placed by automatic annotation (unreviewed entries).

Sub-pathway: 5-aminolevulinate from L-glutamyl-tRNA(Glu)
Step 1 of 2: glutamyl-tRNA reductase (EC 1.2.1.70). Genes: A0A1L3A3E8
  (S)-4-amino-5-oxopentanoate + tRNA(Glu) + NADP(+) = L-glutamyl-tRNA(Glu) + NADPH + H(+) [RHEA:12344]
Step 2 of 2: glutamate-1-semialdehyde 2,1-aminomutase (EC 5.4.3.8). Genes: A0A1L3A3C8
  (S)-4-amino-5-oxopentanoate = 5-aminolevulinate [RHEA:14265]

Sub-pathway: coproporphyrinogen-III from 5-aminolevulinate
Step 1 of 4: porphobilinogen synthase (EC 4.2.1.24). Genes: A0A1L3A3J8
  2 5-aminolevulinate = porphobilinogen + 2 H2O + H(+) [RHEA:24064]
Step 4 of 4: uroporphyrinogen decarboxylase (EC 4.1.1.37). Genes: A0A1L3A434
  uroporphyrinogen III + 4 H(+) = coproporphyrinogen III + 4 CO2 [RHEA:19865]
  uroporphyrinogen I + 4 H(+) = coproporphyrinogen I + 4 CO2 [RHEA:31239]

Sub-pathway: protoporphyrin-IX from protoporphyrinogen-IX
Step 1 of 1: protoporphyrinogen oxidase (EC 1.3.3.4). Genes: A0A1L3A3P6
  protoporphyrinogen IX + 3 O2 = protoporphyrin IX + 3 H2O2 [RHEA:25576]

Not placed at a step:
Other members. Genes: A0A1L3A3I3, A0A1L3A3S7, A0A1L3A3T1, A0A1L3A3V8, A0A1L3A3V9, A0A1L3A3W6, A0A1L3A414
